Malonyl-CoA biosynthesis in Rhizobium johnstonii 3841

Class: Lipid metabolism. Proteins placed by automatic annotation (unreviewed entries).

Sub-pathway: malonyl-CoA from acetyl-CoA
Step 1 of 1: biotin carboxylase (EC 6.3.4.14). Genes: accC1 (RL2088, Q1MHI3)
  N(6)-biotinyl-L-lysyl-[protein] + hydrogencarbonate + ATP = N(6)-carboxybiotinyl-L-lysyl-[protein] + ADP + phosphate + H(+) [RHEA:13501]
